Triacylglycerol biosynthesis in Torulaspora globosa

Class: Glycerolipid metabolism. Proteins placed by automatic annotation (unreviewed entries).

Member: diacylglycerol O-acyltransferase (EC 2.3.1.20). Genes: HG536_0A07760 (A0A7G3ZBS5), HG537_0F01950 (A0A7H9HUM1)
  an acyl-CoA + a 1,2-diacyl-sn-glycerol = a triacyl-sn-glycerol + CoA [RHEA:10868]
